One subsystem of 512402.5 (emmamglass/ProbioticsAndWomensHealth), a genome-scale metabolic model of Mycobacterium heraklionense: 7 reactions and 10 genes.
The model file names no subsystems; reactions are grouped by the subsystem or pathway that their identifiers have in BiGG, VMH, KEGG or MetaCyc, so a group may be only a fragment of its pathway.
Gene identifiers with a prefix, such as mhib:MHIB_32080, appear to be sequence matches in KEGG and can belong to other species.

reaction | equation | compartment | EC | gene rule | PMID
ATP:propanoate adenyltransferase | Propionate + ATP → Propionyladenylate + PPi | cytosol | 6.2.1.1, 6.2.1.17 | mhib:MHIB_32080 or abq:ABAZ39_24685 or msv:Mesil_1587 or rch:RUM_09930 | -
Propionyladenylate:Coa Propionyltransferase | CoA + Propionyladenylate ⇌ AMP + H+ + Propionyl-CoA | cytosol | 6.2.1.1, 6.2.1.17 | mhib:MHIB_32080 or abq:ABAZ39_24685 or msv:Mesil_1587 or rch:RUM_09930 | -
PTAALT-RXN | Phosphate + Propionyl-CoA ⇌ CoA + Propionyl phosphate | cytosol | 2.3.1.-, 2.3.1.222, 2.3.1.8 | mhib:MHIB_24690 | -
ATP:propanoate phosphotransferase | ATP + Propionate ⇌ Propionyl phosphate + ADP | cytosol | 2.7.2.1, 2.7.2.15 | mmin:MMIN_07610 | -
(2S,3R)-3-Hydroxybutane-1,2,3-tricarboxylate pyruvate-lyase | Methylisocitrate ⇌ Pyruvate + Succinate | cytosol | 4.1.3.30 | bcoa:BF29_3054 or mjd:JDM601_1081 | -
Malonyl-Coa:Pyruvate Carboxytransferase | Pyruvate + Malonyl-CoA ⇌ Acetyl-CoA + Oxaloacetate | cytosol | 2.1.3.1 | myv:G155_29450 | -
2-Hydroxybutane-1,2,3-tricarboxylate hydro-lyase | 2-Methylcitrate ⇌ cis-2-Methylaconitate + H2O | cytosol | 4.2.1.79 | mhib:MHIB_06380 | -

Subsystem: Propanoate metabolism